3-deoxy-D-manno-octulosonate biosynthesis in Desulfomicrobium orale DSM 12838

Class: Carbohydrate biosynthesis. Proteins placed by automatic annotation (unreviewed entries).

Sub-pathway: 3-deoxy-D-manno-octulosonate from D-ribulose 5-phosphate
Step 2 of 3: 3-deoxy-8-phosphooctulonate synthase (EC 2.5.1.55). Genes: kdsA (AXF15_04660, A0A0X8JPN7)
  D-arabinose 5-phosphate + phosphoenolpyruvate + H2O = 3-deoxy-alpha-D-manno-2-octulosonate-8-phosphate + phosphate [RHEA:14053]
